Butanoate metabolism in Anaerobaculum hydrogeniformans OS1 ATCC BAA 1850
Subsystem of AGORA2 Anaerobaculum hydrogeniformans OS1 ATCC BAA 1850, a genome-scale metabolic model of Anaerobaculum hydrogeniformans OS1 ATCC BAA 1850, version 2.01. It holds 7 reactions and 10 genes.

reaction | equation | compartment | EC | gene rule | PMID
acetoin dehydrogenase complex | (R)-Acetoin + CoA + NAD+ <=> Acetaldehyde + Acetyl-CoA + H+ + NADH | cytosol | 2.3.1.190 | 592015.5.peg.1784 and 592015.5.peg.1788 and 592015.5.peg.1789 and 592015.5.peg.1792 | -
Acetyl-CoA:acetoacetyl-CoA transferase, reversible | Acetoacetyl-CoA + Acetate <=> Acetoacetate + Acetyl-CoA | cytosol | 2.8.3.8 | 592015.5.peg.1992 | -
butyrate---acetoacetate CoA-transferase | Acetoacetate + Butanoyl-CoA <=> Acetoacetyl-CoA + Butyrate | cytosol | 2.8.3.9 | 592015.5.peg.1993 | -
Acetyl-CoA:butyrate-CoA transferase, reversible | Acetate + Butanoyl-CoA <=> Acetyl-CoA + Butyrate | cytosol | 2.8.3.8 | 592015.5.peg.1992 | -
Butyrate kinase, reversible | ATP + Butyrate <=> ADP + Butanoyl phosphate | cytosol | 2.7.2.7 | 592015.5.peg.2152 and 592015.5.peg.2155 | -
Phosphate butyryltransferase (EC 2.3.1.19) | Butanoyl-CoA + phosphate <=> Butanoyl phosphate + CoA | cytosol | 2.3.1.19 | 592015.5.peg.2153 and 592015.5.peg.2154 | -
Hydroxymethylglutaryl-CoA lyase | Hydroxymethylglutaryl-CoA => Acetoacetate + Acetyl-CoA | cytosol | 4.1.3.4 | - | -